Thymidylate biosynthesis in Cognatishimia activa ECT2AJA-044

Genome GCF_017798205.1 (Alphaproteobacteria); 4 of 7 orthologous groups present.

- Dcd, dCTP deaminase (COG0717; EC 3.5.4.13): HZ995_RS13800 (WP_209356242.1, 359 aa)
  dCTP + H2O + H(+) = dUTP + NH4(+)
- Dut, dUTP pyrophosphatase (dUTPase) (COG0756; EC 3.6.1.23): HZ995_RS03450 (WP_209357288.1, 150 aa)
  dUTP + H2O = dUMP + diphosphate + H(+)
- ThyA, Thymidylate synthase (COG0207; EC 2.1.1.45): HZ995_RS00690 (WP_280719981.1, 271 aa)
  dUMP + (6R)-5,10-methylene-5,6,7,8-tetrahydrofolate = 7,8-dihydrofolate + dTMP
- Tmk, Thymidylate kinase (COG0125; EC 2.7.4.9): HZ995_RS11785 (WP_209355849.1, 208 aa)
  dTMP + ATP = dTDP + ADP
Not found in this genome: NrdD (COG1328), Dut2 (COG4508), ThyX (COG1351)
